MapMan bin: Lipid metabolism > glycerolipid biosynthesis > phosphatidate > plastidial phosphatidate biosynthesis > lysophosphatidate acyltransferase (ATS2)
Species: Lupinus albus
Database: MapMan bin assignment (PLAZA 5.0)
Identifier: 5.2.1.1.3
Parent bin: Lipid metabolism > glycerolipid biosynthesis > phosphatidate > plastidial phosphatidate biosynthesis

Genes assigned to this bin (1):
- Lalb_Chr08g0234181
